Limihaloglobus sulfuriphilus SM-Chi-D1

Carbohydrate-active enzymes of this genome, by CAZy family (locus or protein name [GenBank protein]).
Taxonomy ID: 1851148
Lineage: cellular organisms; Bacteria; Pseudomonadati; PVC group; Planctomycetota; Phycisphaerae; Sedimentisphaerales; Sedimentisphaeraceae; Limihaloglobus
Glycoside Hydrolases (GH) in 118 proteins; GlycosylTransferases (GT) in 21 proteins; Polysaccharide Lyases (PL) in 4 proteins; Carbohydrate Esterases (CE) in 14 proteins; Carbohydrate-Binding Modules (CBM) in 11 proteins

GH1
  SMSP2_00745 (Bgla_2) [AQQ70397.1]
  SMSP2_01863 (Bgla_3) [AQQ71489.1]
GH2
  SMSP2_02114 (Ebga_3) [AQQ71736.1]
  SMSP2_01853 (Ebga_2) [AQQ71479.1]
  SMSP2_01303 (Lacz_5) [AQQ70939.1]
  SMSP2_00331 (Csxa_1) [AQQ69994.1]
  SMSP2_01967 (Csxa_3) [AQQ71591.1]
  SMSP2_00405 (Lacz_3) [AQQ70066.1]
  SMSP2_00788 (Lacz_4) [AQQ70440.1]
  SMSP2_01290 (Ebga_1) [AQQ70926.1]
  SMSP2_01957 (Csxa_2) [AQQ71581.1]
  SMSP2_00134 (Lacz_1) [AQQ69800.1]
GH3
  SMSP2_01729 [AQQ71356.1]
  SMSP2_01414 [AQQ71050.1]
  SMSP2_00136 [AQQ69802.1]
GH4
  SMSP2_02040 (MelA) [AQQ71663.1]
GH5
  SMSP2_02620 [AQQ72239.1]
  SMSP2_00176 [AQQ69842.1]
GH5+GH5
  SMSP2_01953 [AQQ71577.1]
GH10
  SMSP2_01154 [AQQ70793.1]
GH13
  SMSP2_00682 (Nlhh_2) [AQQ70337.1]
GH15
  SMSP2_00650 [AQQ70306.1]
GH16
  SMSP2_00038 (Bgla_1) [AQQ69708.1]
  SMSP2_01971 (Bgla_4) [AQQ71595.1]
GH20
  SMSP2_01730 (fragment) [AQQ71357.1]
  SMSP2_01861 (fragment) [AQQ71487.1]
  SMSP2_00886 [AQQ70534.1]
GH26
  SMSP2_00863 [AQQ70511.1]
  SMSP2_02142 [AQQ71764.1]
GH28
  SMSP2_00585 (PehX) [AQQ70242.1]
GH29
  SMSP2_01391 [AQQ71027.1]
  SMSP2_02320 [AQQ71941.1]
  SMSP2_00717 [AQQ70371.1]
  SMSP2_02937 [AQQ72547.1]
  SMSP2_00383 [AQQ70046.1]
GH31
  SMSP2_01681 (Yici_2) (fragment) [AQQ71310.1]
GH31+CBM32+CBM51
  SMSP2_01679 (Yici_1) (fragment) [AQQ71308.1]
GH32
  SMSP2_01350 (Sacc_1) (fragment) [AQQ70986.1]
GH33
  SMSP2_00825 (Neda_1) [AQQ70473.1]
  SMSP2_00833 (Neda_3) [AQQ70481.1]
  SMSP2_00847 (Neda_6) [AQQ70495.1]
  SMSP2_00844 (Neda_5) [AQQ70492.1]
  neuraminidase [AQQ71520.1]
  neuraminidase [AQQ69789.1]
  SMSP2_00831 (Neda_2) [AQQ70479.1]
  SMSP2_00835 (Neda_4) [AQQ70483.1]
GH38
  SMSP2_01387 (Mngb_7) [AQQ71023.1]
  SMSP2_00010 (Mngb_2) [AQQ69680.1]
  SMSP2_00007 (Mngb_1) [AQQ69677.1]
  SMSP2_00499 (Mngb_3) [AQQ70157.1]
  SMSP2_00591 (Mngb_4) [AQQ70247.1]
  SMSP2_00787 (Mngb_5) [AQQ70439.1]
  SMSP2_02116 (Mngb_8) [AQQ71738.1]
  SMSP2_02982 (Mngb_10) (fragment) [AQQ72592.1]
  SMSP2_02713 (Mngb_9) [AQQ72330.1]
  SMSP2_01081 (Mngb_6) [AQQ70721.1]
GH42
  SMSP2_01370 (BgaB) [AQQ71006.1]
GH43
  SMSP2_02876 [AQQ72490.1]
GH78
  SMSP2_00680 [AQQ70335.1]
  SMSP2_00170 [AQQ69836.1]
GH84
  SMSP2_00909 [AQQ70557.1]
GH94
  SMSP2_00866 [AQQ70514.1]
GH95
  SMSP2_02879 [AQQ72493.1]
  SMSP2_02878 [AQQ72492.1]
GH96
  SMSP2_02817 (fragment) [AQQ72433.1]
GH97+GHnc
  SMSP2_02868 [AQQ72482.1]
GH102
  SMSP2_02470 (MltA) [AQQ72090.1]
GH106
  SMSP2_00414 [AQQ70075.1]
  SMSP2_02882 [AQQ72496.1]
GH109
  SMSP2_02457 [AQQ72077.1]
GH110
  SMSP2_02875 [AQQ72489.1]
GH116
  SMSP2_01474 (fragment) [AQQ71109.1]
  SMSP2_01473 (fragment) [AQQ71108.1]
GH123
  SMSP2_01471 [AQQ71106.1]
  SMSP2_01476 [AQQ71111.1]
  SMSP2_01480 [AQQ71115.1]
  SMSP2_01484 [AQQ71119.1]
GH130
  SMSP2_00195 [AQQ69861.1]
  SMSP2_01507 [AQQ71142.1]
  SMSP2_00185 [AQQ69851.1]
  SMSP2_02122 [AQQ71744.1]
  SMSP2_00196 [AQQ69862.1]
GH136
  SMSP2_00242 [AQQ69908.1]
GH141
  SMSP2_01392 [AQQ71028.1]
  SMSP2_01384 [AQQ71020.1]
  SMSP2_00712 [AQQ70366.1]
  SMSP2_00711 [AQQ70365.1]
  SMSP2_00715 [AQQ70369.1]
  SMSP2_01395 [AQQ71031.1]
  SMSP2_01382 [AQQ71018.1]
  SMSP2_00713 [AQQ70367.1]
  SMSP2_01556 (fragment) [AQQ71190.1]
GH151
  SMSP2_00641 [AQQ70297.1]
GH154
  SMSP2_01413 [AQQ71049.1]
GH156
  SMSP2_02518 [AQQ72137.1]
GH161
  SMSP2_00618 [AQQ70274.1]
GH165
  SMSP2_00569 [AQQ70226.1]
  SMSP2_01352 [AQQ70988.1]
GH172
  SMSP2_01922 [AQQ71547.1]
  SMSP2_01913 [AQQ71539.1]
  SMSP2_00767 [AQQ70419.1]
  SMSP2_01961 [AQQ71585.1]
  SMSP2_02222 [AQQ71843.1]
GH177
  SMSP2_02215 (Ycjs_5) [AQQ71836.1]
GH187
  SMSP2_00379 [AQQ70042.1]
  SMSP2_02623 [AQQ72242.1]
GH195
  SMSP2_00790 [AQQ70442.1]
  SMSP2_00789 [AQQ70441.1]
GHnc
  SMSP2_00872 [AQQ70520.1]
  SMSP2_02060 [AQQ71683.1]
  SMSP2_00194 [AQQ69860.1]
GT2
  SMSP2_01880 (PglI) [AQQ71506.1]
  SMSP2_02038 (ArnC) [AQQ71661.1]
GT4
  SMSP2_01885 (Pimb_3) [AQQ71511.1]
  SMSP2_01878 (Pimb_2) [AQQ71504.1]
  SMSP2_01689 (Pimb_1) [AQQ71318.1]
  SMSP2_00961 (fragment) [AQQ70607.1]
  SMSP2_02670 (KanE) [AQQ72287.1]
  SMSP2_01687 (CotsA) [AQQ71316.1]
  SMSP2_00095 (GlgA) [AQQ69761.1]
  SMSP2_01876 (PglA) [AQQ71502.1]
  SMSP2_00962 (fragment) [AQQ70608.1]
GT19
  SMSP2_00275 (LpxB) [AQQ69941.1]
GT20
  SMSP2_00649 (OtsA) [AQQ70305.1]
GT21
  SMSP2_01692 [AQQ71321.1]
GT28
  SMSP2_00148 (MurG) [AQQ69814.1]
GT30
  SMSP2_00403 (WaaA) [AQQ70064.1]
GT84+GH189+GH94
  SMSP2_02940 [AQQ72550.1]
GT117
  SMSP2_02609 [AQQ72228.1]
GT119
  SMSP2_00598 (Ftsw_2) [AQQ70254.1]
  SMSP2_00149 (Ftsw_1) [AQQ69815.1]
GT121
  SMSP2_01879 [AQQ71505.1]
PL8
  SMSP2_01425 (Chonabc_2) [AQQ71061.1]
  SMSP2_01417 (Chonabc_1) [AQQ71053.1]
PL12
  SMSP2_01416 [AQQ71052.1]
PL22
  SMSP2_01318 (OgL) [AQQ70954.1]
CE7
  SMSP2_02881 (Axe7a_2) [AQQ72495.1]
  SMSP2_02919 (AxeA) [AQQ72529.1]
CE9
  SMSP2_02758 (Naga_2) (fragment) [AQQ72375.1]
CE11
  SMSP2_00445 (LpxC) [AQQ70104.1]
CE15
  SMSP2_02490 [AQQ72110.1]
CE20
  SMSP2_01407 [AQQ71043.1]
  SMSP2_02941 [AQQ72551.1]
  SMSP2_00843 (Axea1_1) [AQQ70491.1]
  SMSP2_02812 [AQQ72428.1]
  SMSP2_02889 [AQQ72503.1]
  SMSP2_02757 [AQQ72374.1]
  SMSP2_01368 [AQQ71004.1]
  SMSP2_00126 [AQQ69792.1]
  SMSP2_01950 (Nlhh_3) [AQQ71574.1]
CBM32
  SMSP2_01304 [AQQ70940.1]
CBM38+GH32
  SMSP2_01896 (Sacc_3) [AQQ71522.1]
  SMSP2_01351 (Sacc_2) (fragment) [AQQ70987.1]
CBM50
  SMSP2_00211 [AQQ69877.1]
  SMSP2_01597 (YkuD) [AQQ71231.1]
CBM50+CBM50
  SMSP2_01698 [AQQ71327.1]
CBM67+GH78
  SMSP2_02008 [AQQ71631.1]
  SMSP2_01219 [AQQ70857.1]
CBM108
  SMSP2_00527 [AQQ70184.1]